Organism: Actinobacillus ureae ATCC 25976. Proteins placed by automatic annotation (unreviewed entries).

Sub-pathway: KDO(2)-lipid A from CMP-3-deoxy-D-manno-octulosonate and lipid IV(A)
Step 3 of 4: Kdo2-lipid IVA acyltransferase (EC 2.3.1.241). Genes: lpxL (HMPREF0027_1426, E8KHV9)
  an alpha-Kdo-(2->4)-alpha-Kdo-(2->6)-lipid IVA + a fatty acyl-[ACP] = an alpha-Kdo-(2->4)-alpha-Kdo-(2->6)-(acyl)-lipid IVA + holo-[ACP] [RHEA:69396]
Step 4 of 4: acyl-Kdo2-lipid IVA acyltransferase (EC 2.3.1.243). Genes: msbB (HMPREF0027_1795, E8KIX8)
  an alpha-Kdo-(2->4)-alpha-Kdo-(2->6)-(acyl)-lipid IVA + a fatty acyl-[ACP] = an alpha-Kdo-(2->4)-alpha-Kdo-(2->6)-lipid A + holo-[ACP] [RHEA:69400]

Not placed at a step:
Other members. Genes: acpP (HMPREF0027_2301, E8KKD4)

Pathway: KDO(2)-lipid A biosynthesis (glycolipid biosynthesis) in Actinobacillus ureae ATCC 25976.
